Valine, leucine and isoleucine degradation - Staphylococcus chromogenes
KEGG pathway schr00280
Organism: Staphylococcus chromogenes (Prokaryotes > Bacteria > Bacilli > Staphylococcus)
Projected from a reference pathway through KEGG orthologs, so not all of it need apply to this organism.
Class: Metabolism > Amino acid metabolism

[Reactions]
  4-Methyl-2-oxopentanoate + Thiamin diphosphate => 3-Methyl-1-hydroxybutyl-ThPP. 4-Methyl-2-oxopentanoate + Thiamin diphosphate <=> 3-Methyl-1-hydroxybutyl-ThPP + CO2 (R07601, EC 1.2.4.4). Catalysed by 2-oxoisovalerate dehydrogenase E1 component subunit alpha: DWB92_06515; 2-oxoisovalerate dehydrogenase E1 component subunit beta: DWB92_06520.
  3-Methyl-1-hydroxybutyl-ThPP + Enzyme N6-(lipoyl)lysine <=> [Dihydrolipoyllysine-residue (2-methylpropanoyl)transferase] S-(3-methylbutanoyl)dihydrolipoyllysine + Thiamin diphosphate (R07602, EC 1.2.4.4). Catalysed by 2-oxoisovalerate dehydrogenase E1 component subunit alpha: DWB92_06515; 2-oxoisovalerate dehydrogenase E1 component subunit beta: DWB92_06520.
  Enzyme N6-(dihydrolipoyl)lysine => Enzyme N6-(lipoyl)lysine. Enzyme N6-(dihydrolipoyl)lysine + NAD+ <=> Enzyme N6-(lipoyl)lysine + NADH + H+ (R07618, EC 1.8.1.4). Catalysed by dihydrolipoyl dehydrogenase: lpdA (DWB92_06510), lpdA (DWB92_08315).
  3-Methyl-2-oxobutanoic acid + Thiamin diphosphate => 2-Methyl-1-hydroxypropyl-ThPP. 3-Methyl-2-oxobutanoic acid + Thiamin diphosphate <=> 2-Methyl-1-hydroxypropyl-ThPP + CO2 (R07599, EC 1.2.4.4). Catalysed by 2-oxoisovalerate dehydrogenase E1 component subunit alpha: DWB92_06515; 2-oxoisovalerate dehydrogenase E1 component subunit beta: DWB92_06520.
  2-Methyl-1-hydroxypropyl-ThPP + Enzyme N6-(lipoyl)lysine <=> [Dihydrolipoyllysine-residue (2-methylpropanoyl)transferase] S-(2-methylpropanoyl)dihydrolipoyllysine + Thiamin diphosphate (R07600, EC 1.2.4.4). Catalysed by 2-oxoisovalerate dehydrogenase E1 component subunit alpha: DWB92_06515; 2-oxoisovalerate dehydrogenase E1 component subunit beta: DWB92_06520.
  (S)-3-Methyl-2-oxopentanoic acid + Thiamin diphosphate => 2-Methyl-1-hydroxybutyl-ThPP. (S)-3-Methyl-2-oxopentanoic acid + Thiamin diphosphate <=> 2-Methyl-1-hydroxybutyl-ThPP + CO2 (R07603, EC 1.2.4.4). Catalysed by 2-oxoisovalerate dehydrogenase E1 component subunit alpha: DWB92_06515; 2-oxoisovalerate dehydrogenase E1 component subunit beta: DWB92_06520.
  Enzyme N6-(lipoyl)lysine + 2-Methyl-1-hydroxybutyl-ThPP => [Dihydrolipoyllysine-residue (2-methylpropanoyl)transferase] S-(2-methylbutanoyl)dihydrolipoyllysine + Thiamin diphosphate. 2-Methyl-1-hydroxybutyl-ThPP + Enzyme N6-(lipoyl)lysine <=> [Dihydrolipoyllysine-residue (2-methylpropanoyl)transferase] S-(2-methylbutanoyl)dihydrolipoyllysine + Thiamin diphosphate (R07604, EC 1.2.4.4). Catalysed by 2-oxoisovalerate dehydrogenase E1 component subunit alpha: DWB92_06515; 2-oxoisovalerate dehydrogenase E1 component subunit beta: DWB92_06520.
  Acetyl-CoA <=> Acetoacetyl-CoA. 2 Acetyl-CoA <=> CoA + Acetoacetyl-CoA (R00238, EC 2.3.1.9). Catalysed by acetyl-CoA C-acetyltransferase: DWB92_10925.
  (S)-Methylmalonate semialdehyde => Methylmalonate. (S)-Methylmalonate semialdehyde + NAD+ + H2O <=> Methylmalonate + NADH + H+ (R03869, EC 1.2.1.3). Catalysed by aldehyde dehydrogenase (NAD+): DWB92_03485.
